Organism: Oricola cellulosilytica. Proteins placed by automatic annotation (unreviewed entries).

Member: anhydro-N-acetylmuramic acid kinase (EC 2.7.1.170). Genes: anmK (E0D97_08190, A0A4R0PCY6)
  1,6-anhydro-N-acetyl-beta-muramate + ATP + H2O = N-acetyl-D-muramate 6-phosphate + ADP + H(+) [RHEA:24952]

Pathway: 1,6-anhydro-N-acetylmuramate degradation (amino-sugar metabolism) in Oricola cellulosilytica.
